Pathway: O-Antigen nucleotide sugar biosynthesis - Paracoccus denitrificans
KEGG pathway pde00541
Organism: Paracoccus denitrificans (Prokaryotes > Bacteria > Alphaproteobacteria > Paracoccus)
Projected from a reference pathway through KEGG orthologs, so not all of it need apply to this organism.
Class: Metabolism > Glycan biosynthesis and metabolism

dTDP-L-Rha biosynthesis, Glc-1P => dTDP-L-Rha (module M00793, complete in this genome)
1) D-Glucose 1-phosphate => dTDP-glucose. dTTP + D-Glucose 1-phosphate <=> Diphosphate + dTDP-glucose (R02328, EC 2.7.7.24). Catalysed by glucose-1-phosphate thymidylyltransferase: Pden_2119.
2) dTDP-glucose => dTDP-4-oxo-6-deoxy-D-glucose. dTDP-glucose <=> dTDP-4-oxo-6-deoxy-D-glucose + H2O (R06513, EC 4.2.1.46). Catalysed by dTDP-glucose 4,6-dehydratase: Pden_2121.
3) dTDP-4-oxo-6-deoxy-D-glucose <=> dTDP-4-dehydro-beta-L-rhamnose (R06514, EC 5.1.3.13). Catalysed by dTDP-4-dehydrorhamnose 3,5-epimerase: Pden_2122.
4) dTDP-4-dehydro-beta-L-rhamnose => dTDP-L-rhamnose. dTDP-L-rhamnose + NADP+ <=> dTDP-4-dehydro-beta-L-rhamnose + NADPH + H+ (R02777, EC 1.1.1.133). Catalysed by dTDP-4-dehydrorhamnose reductase: Pden_2120.

GDP-L-Col biosynthesis, GDP-Man => GDP-L-Col (module M01017, complete in this genome)
1) GDP-mannose => GDP-4-dehydro-6-deoxy-D-mannose. GDP-mannose <=> GDP-4-dehydro-6-deoxy-D-mannose + H2O (R00888, EC 4.2.1.47). Catalysed by GDPmannose 4,6-dehydratase: Pden_1298.
2) GDP-4-dehydro-6-deoxy-D-mannose => GDP-4-dehydro-3,6-dideoxy-alpha-D-mannose. GDP-4-dehydro-6-deoxy-D-mannose + L-Glutamate <=> GDP-4-dehydro-3,6-dideoxy-alpha-D-mannose + 2-Oxoglutarate + Ammonia (R11409, EC 4.2.1.168). Catalysed by GDP-4-dehydro-6-deoxy-alpha-D-mannose 3-dehydratase: Pden_1296.
3) GDP-4-dehydro-3,6-dideoxy-alpha-D-mannose => GDP-beta-L-colitose. GDP-beta-L-colitose + NAD+ <=> GDP-4-dehydro-3,6-dideoxy-alpha-D-mannose + NADH + H+ (R10420, EC 1.1.1.356). Catalysed by GDP-L-colitose synthase: Pden_1297. Alternatively: GDP-beta-L-colitose + NADP+ <=> GDP-4-dehydro-3,6-dideoxy-alpha-D-mannose + NADPH + H+ (R10421, EC 1.1.1.356). Catalysed by GDP-L-colitose synthase: Pden_1297.

Further reactions
UDP-N-acetyl-alpha-D-glucosamine => UDP-2-acetamido-2,6-dideoxy-beta-L-arabino-hexos-4-ulose. UDP-N-acetyl-alpha-D-glucosamine <=> UDP-2-acetamido-2,6-dideoxy-beta-L-arabino-hexos-4-ulose + H2O (R09697, EC 4.2.1.115). Catalysed by UDP-N-acetylglucosamine 4,6-dehydratase: Pden_0093, Pden_3558.
Pseudaminic acid => CMP-pseudaminic acid. Pseudaminic acid + CTP <=> CMP-pseudaminic acid + Diphosphate (R09843, EC 2.7.7.81). Catalysed by pseudaminic acid cytidylyltransferase: Pden_0087, Pden_3550.
CDP-4-dehydro-6-deoxy-D-glucose => CDP-4-dehydro-3,6-dideoxy-D-glucose. CDP-4-dehydro-3,6-dideoxy-D-glucose + NAD+ + H2O <=> CDP-4-dehydro-6-deoxy-D-glucose + NADH + H+ (R03391, EC 1.17.1.1). Catalysed by CDP-4-dehydro-6-deoxyglucose reductase, E1: Pden_1296.
CDP-4-dehydro-6-deoxy-D-glucose => CDP-4-dehydro-3,6-dideoxy-D-glucose. CDP-4-dehydro-3,6-dideoxy-D-glucose + NADP+ + H2O <=> CDP-4-dehydro-6-deoxy-D-glucose + NADPH + H+ (R03392, EC 1.17.1.1). Catalysed by CDP-4-dehydro-6-deoxyglucose reductase, E1: Pden_1296.
GDP-4-dehydro-6-deoxy-D-mannose => GDP-L-fucose. GDP-L-fucose + NADP+ <=> GDP-4-dehydro-6-deoxy-D-mannose + NADPH + H+ (R05692, EC 1.1.1.271). Catalysed by GDP-L-fucose synthase: Pden_1297.
D-Mannose 1-phosphate <=> GDP-mannose. GTP + D-Mannose 1-phosphate <=> Diphosphate + GDP-mannose (R00885, EC 2.7.7.13). Catalysed by mannose-1-phosphate guanylyltransferase / mannose-6-phosphate isomerase: Pden_4038.
D-Glucose 1-phosphate <=> UDP-glucose. UTP + D-Glucose 1-phosphate <=> Diphosphate + UDP-glucose (R00289, EC 2.7.7.9). Catalysed by UTP--glucose-1-phosphate uridylyltransferase: Pden_2297.
N-Acetyl-alpha-D-glucosamine 1-phosphate => UDP-N-acetyl-alpha-D-glucosamine. UTP + N-Acetyl-alpha-D-glucosamine 1-phosphate <=> Diphosphate + UDP-N-acetyl-alpha-D-glucosamine (R00416, EC 2.7.7.23). Catalysed by bifunctional UDP-N-acetylglucosamine pyrophosphorylase / glucosamine-1-phosphate N-acetyltransferase: Pden_0618.

Other genes on the map
Pden_2296: UDP-galactose 4-epimerase [K01784; EC 5.1.3.2]
Pden_3553: NAD-dependent epimerase/dehydratase [K01784; EC 5.1.3.2]
Pden_5023: NAD-dependent epimerase/dehydratase [K01784; EC 5.1.3.2]
Pden_5043: UDP-galactopyranose mutase [K01854; EC 5.4.99.9]
Pden_4824: phosphoglucomutase/phosphomannomutase alpha/beta/alpha domain I [K01840; EC 5.4.2.8]

Modules complete in this genome
dTDP-L-Rha biosynthesis, Glc-1P => dTDP-L-Rha (M00793)
GDP-L-Fuc biosynthesis, GDP-Man => GDP-L-Fuc (M01016)
GDP-L-Col biosynthesis, GDP-Man => GDP-L-Col (M01017)
